# Tyrosine metabolism - Fictibacillus arsenicus
KEGG pathway far00350
Organism: Fictibacillus arsenicus (Prokaryotes > Bacteria > Bacilli > Fictibacillus)
Genes are placed on KEGG's reference pathway by orthology. The organism may not use every step.
Class: Metabolism > Amino acid metabolism

[Homoprotocatechuate degradation, homoprotocatechuate => 2-oxohept-3-enedioate (module M00533, partly present)]
Step 1: 3,4-Dihydroxyphenylacetate <=> 2-Hydroxy-5-carboxymethylmuconate semialdehyde. Reaction R03303. No gene is listed for this step.
Step 2: 2-Hydroxy-5-carboxymethylmuconate semialdehyde <=> 5-Carboxymethyl-2-hydroxymuconate. 2-Hydroxy-5-carboxymethylmuconate semialdehyde + NAD+ + H2O <=> 5-Carboxymethyl-2-hydroxymuconate + NADH + H+ (R04418, EC 1.2.1.60). Catalysed by 5-carboxymethyl-2-hydroxymuconic-semialdehyde dehydrogenase: ABE41_008070.
Step 3: 5-Carboxymethyl-2-hydroxymuconate => 5-Carboxy-2-oxohept-3-enedioate. Reaction R04379. No gene is listed for this step.
Step 4: 5-Carboxy-2-oxohept-3-enedioate => 2-Hydroxyhepta-2,4-dienedioate. 5-Carboxy-2-oxohept-3-enedioate <=> 2-Hydroxyhepta-2,4-dienedioate + CO2 (R04380, EC 4.1.1.68). Catalysed by 5-oxopent-3-ene-1,2,5-tricarboxylate decarboxylase / 2-hydroxyhepta-2,4-diene-1,7-dioate isomerase: ABE41_008065.
Step 5: 2-Hydroxyhepta-2,4-dienedioate <=> 2-Oxohept-3-enedioate. 2-Oxohept-3-enedioate <=> 2-Hydroxyhepta-2,4-dienedioate (R04134, EC 5.3.3.-). Catalysed by 5-oxopent-3-ene-1,2,5-tricarboxylate decarboxylase / 2-hydroxyhepta-2,4-diene-1,7-dioate isomerase: ABE41_008065.

[Further reactions]
- L-Tyrosine <=> 3-(4-Hydroxyphenyl)pyruvate. L-Tyrosine + 2-Oxoglutarate <=> 3-(4-Hydroxyphenyl)pyruvate + L-Glutamate (R00734, EC 2.6.1.1, 2.6.1.9). Catalysed by aspartate aminotransferase: ABE41_011665; histidinol-phosphate aminotransferase: ABE41_011795.
- L-Tyrosine => 3-(4-Hydroxyphenyl)pyruvate. L-Tyrosine + H2O + Oxygen <=> 3-(4-Hydroxyphenyl)pyruvate + Ammonia + Hydrogen peroxide (R00729, EC 1.4.3.2). Catalysed by L-amino-acid oxidase: ABE41_003350.
- 2,5-Dihydroxybenzoate => Maleylpyruvate. 2,5-Dihydroxybenzoate + Oxygen <=> Maleylpyruvate (R02656, EC 1.13.11.4). Catalysed by gentisate 1,2-dioxygenase: ABE41_018095.
- 4-Hydroxyphenylacetate => 3,4-Dihydroxyphenylacetate. 4-Hydroxyphenylacetate + Oxygen + NADH + H+ <=> 3,4-Dihydroxyphenylacetate + NAD+ + H2O (R02698, EC 1.14.14.9). Catalysed by 4-hydroxyphenylacetate 3-monooxygenase: ABE41_002760, ABE41_008075; anthranilate 3-monooxygenase (FAD) / 4-hydroxyphenylacetate 3-monooxygenase: ABE41_004850.
- L-Tyrosine <=> 3-(4-Hydroxyphenyl)pyruvate. L-Tyrosine + H2O + NAD+ <=> 3-(4-Hydroxyphenyl)pyruvate + Ammonia + NADH + H+ (R09830, EC 1.4.1.20). Catalysed by phenylalanine dehydrogenase: ABE41_003915.
- Succinate semialdehyde => Succinate. Succinate semialdehyde + NAD+ + H2O <=> Succinate + NADH + H+ (R00713, EC 1.2.1.16). Catalysed by succinate-semialdehyde dehydrogenase / glutarate-semialdehyde dehydrogenase: gabD (ABE41_008245), gabD (ABE41_017950).
- Succinate semialdehyde => Succinate. Succinate semialdehyde + NADP+ + H2O <=> Succinate + NADPH + H+ (R00714, EC 1.2.1.16, 1.2.1.79). Catalysed by succinate-semialdehyde dehydrogenase / glutarate-semialdehyde dehydrogenase: gabD.
- 3-Hydroxyphenylacetate => 3,4-Dihydroxyphenylacetate. 3-Hydroxyphenylacetate + Oxygen + NADH + H+ <=> 3,4-Dihydroxyphenylacetate + NAD+ + H2O (R03299, EC 1.14.14.9). Catalysed by 4-hydroxyphenylacetate 3-monooxygenase: ABE41_002760, ABE41_008075; anthranilate 3-monooxygenase (FAD) / 4-hydroxyphenylacetate 3-monooxygenase: ABE41_004850.
- 3,4-Dihydroxyphenylethyleneglycol <=> 3,4-Dihydroxymandelaldehyde. 3,4-Dihydroxyphenylethyleneglycol + NAD+ <=> 3,4-Dihydroxymandelaldehyde + NADH + H+ (R04880, EC 1.1.1.1). Catalysed by S-(hydroxymethyl)glutathione dehydrogenase / alcohol dehydrogenase: ABE41_004815, ABE41_007405.
